23S rRNA modification in Aquisalimonas 2447

Genome GCF_012044895.1 (Gammaproteobacteria); 8 of 12 orthologous groups present.

- RlmE, 23S rRNA U2552 (ribose-2'-O)-methylase RlmE/FtsJ (COG0293; EC 2.1.1.166): KU884_RS02900 (WP_167781213.1, 206 aa)
  uridine(2552) in 23S rRNA + S-adenosyl-L-methionine = 2'-O-methyluridine(2552) in 23S rRNA + S-adenosyl-L-homocysteine + H(+)
- RlmH, 23S rRNA pseudoU1915 N3-methylase RlmH (COG1576; EC 2.1.1.177): KU884_RS14705 (WP_167783330.1, 155 aa)
  pseudouridine(1915) in 23S rRNA + S-adenosyl-L-methionine = N(3)-methylpseudouridine(1915) in 23S rRNA + S-adenosyl-L-homocysteine + H(+)
- RlmK, 23S rRNA G2069 N7-methylase RlmK or C1962 C5-methylase RlmI (COG1092; EC 2.1.1.264): KU884_RS05575 (WP_167781686.1, 720 aa), KU884_RS15605 (WP_167783486.1, 404 aa)
  guanosine(2069) in 23S rRNA + S-adenosyl-L-methionine = N(2)-methylguanosine(2069) in 23S rRNA + S-adenosyl-L-homocysteine + H(+)
- RlmL, 23S rRNA G2445 N2-methylase RlmL (COG0116; EC 2.1.1.173): KU884_RS05575 (WP_167781686.1, 720 aa)
  guanosine(2445) in 23S rRNA + S-adenosyl-L-methionine = N(2)-methylguanosine(2445) in 23S rRNA + S-adenosyl-L-homocysteine + H(+)
- RlmM, 23S rRNA C2498 (ribose-2'-O)-methylase RlmM (COG2933; EC 2.1.1.186): KU884_RS08105 (WP_167782178.1, 362 aa)
  cytidine(2498) in 23S rRNA + S-adenosyl-L-methionine = 2'-O-methylcytidine(2498) in 23S rRNA + S-adenosyl-L-homocysteine + H(+)
- RlmN, 23S rRNA A2503 and tRNA A37 adenine C2-methylase RlmN (COG0820; EC 2.1.1.192): KU884_RS07785 (WP_167782122.1, 383 aa)
  (1) adenosine(2503) in 23S rRNA + 2 reduced [2Fe-2S]-[ferredoxin] + 2 S-adenosyl-L-methionine = 2-methyladenosine(2503) in 23S rRNA + 5'-deoxyadenosine + L-methionine + 2 oxidized [2Fe-2S]-[ferredoxin] + S-adenosyl-L-homocysteine. (2) adenosine(37) in tRNA + 2 reduced [2Fe-2S]-[ferredoxin] + 2 S-adenosyl-L-methionine = 2-methyladenosine(37) in tRNA + 5'-deoxyadenosine + L-methionine + 2 oxidized [2Fe-2S]-[ferredoxin] + S-adenosyl-L-homocysteine
- RlhA, 23S rRNA C2501 and tRNA U34 5'-hydroxylation protein RlhA/YrrN/YrrO (COG0826): KU884_RS10650 (WP_167782623.1, 332 aa), KU884_RS10655 (WP_167782624.1, 301 aa)
- RluA, 23S rRNA- or tRNA-specific pseudouridine synthase RluA (COG0564; EC 5.4.99.28;EC 5.4.99.29): KU884_RS09160 (WP_167782356.1, 247 aa), KU884_RS10020 (WP_254432015.1, 312 aa), KU884_RS15705 (WP_167783504.1, 321 aa)
  uridine(32) in tRNA = pseudouridine(32) in tRNA; uridine(746) in 23S rRNA = pseudouridine(746) in 23S rRNA
Not found in this genome: RlmF (COG3129), RlmJ (COG2961), MrnC (COG1939), YhaM (COG3481)
